# LOC103848367 targets

Organism: Brassica rapa
Source: PlantRegMap
Method: promoter motif matches that lie in conserved elements or pass the FunTFBS conservation filter

Targets with a functional binding site (FunTFBS) (817):
LOC103827616 LOC103827642 LOC103827664 LOC103827810 LOC103827946 LOC103827950 LOC103828079 LOC103828107 LOC103828122 LOC103828206 LOC103828276 LOC103828421 LOC103828473 LOC103828495 LOC103828574 LOC103828594 LOC103828669 LOC103828970 LOC103829132 LOC103829165 LOC103829308 LOC103829337 LOC103829349 LOC103829428 LOC103829500
LOC103829564 LOC103829589 LOC103829602 LOC103829616 LOC103829662 LOC103829733 LOC103829781 LOC103829982 LOC103830124 LOC103830224 LOC103830247 LOC103830278 LOC103830307 LOC103830321 LOC103830378 LOC103830389 LOC103830437 LOC103830440 LOC103830503 LOC103830576 LOC103830657 LOC103830660 LOC103830769 LOC103830781 LOC103830820
LOC103830833 LOC103830859 LOC103830875 LOC103830968 LOC103831141 LOC103831192 LOC103831203 LOC103831257 LOC103831284 LOC103831309 LOC103831324 LOC103831450 LOC103831454 LOC103831522 LOC103831561 LOC103831594 LOC103831595 LOC103831710 LOC103831716 LOC103831784 LOC103831793 LOC103831796 LOC103831887 LOC103831919 LOC103831978
LOC103831979 LOC103831997 LOC103832015 LOC103832016 LOC103832022 LOC103832025 LOC103832143 LOC103832158 LOC103832194 LOC103832227 LOC103832329 LOC103832421 LOC103832422 LOC103832441 LOC103832610 LOC103832611 LOC103832758 LOC103832759 LOC103832805 LOC103832901 LOC103832919 LOC103833131 LOC103833177 LOC103833353 LOC103833370
LOC103833437 LOC103833547 LOC103833555 LOC103833654 LOC103833701 LOC103833703 LOC103833856 LOC103833881 LOC103833932 LOC103834021 LOC103834051 LOC103834053 LOC103834190 LOC103834210 LOC103834241 LOC103834269 LOC103834293 LOC103834307 LOC103834410 LOC103834447 LOC103834532 LOC103834563 LOC103834588 LOC103834656 LOC103834743
LOC103834786 LOC103834933 LOC103834960 LOC103835035 LOC103835139 LOC103835140 LOC103835201 LOC103835203 LOC103835408 LOC103835409 LOC103835410 LOC103835461 LOC103835483 LOC103835503 LOC103835533 LOC103835724 LOC103835729 LOC103835781 LOC103835783 LOC103835859 LOC103835908 LOC103836033 LOC103836099 LOC103836130 LOC103836200
LOC103836203 LOC103836256 LOC103836348 LOC103836415 LOC103836470 LOC103836471 LOC103836489 LOC103836491 LOC103836526 LOC103836575 LOC103836607 LOC103836608 LOC103836633 LOC103836707 LOC103836718 LOC103836719 LOC103836796 LOC103836797 LOC103836875 LOC103837069 LOC103837107 LOC103837159 LOC103837213 LOC103837297 LOC103837378
LOC103837384 LOC103837455 LOC103837555 LOC103837607 LOC103837671 LOC103837672 LOC103837679 LOC103837695 LOC103837752 LOC103837906 LOC103838074 LOC103838131 LOC103838149 LOC103838165 LOC103838246 LOC103838368 LOC103838467 LOC103838649 LOC103838671 LOC103838863 LOC103838894 LOC103838897 LOC103839015 LOC103839026 LOC103839156
LOC103839189 LOC103839200 LOC103839227 LOC103839246 LOC103839269 LOC103839348 LOC103839512 LOC103839514 LOC103839540 LOC103839543 LOC103839665 LOC103839774 LOC103840046 LOC103840194 LOC103840205 LOC103840314 LOC103840371 LOC103840372 LOC103840383 LOC103840410 LOC103840580 LOC103840624 LOC103840647 LOC103840658 LOC103840679
LOC103840823 LOC103840854 LOC103840996 LOC103841065 LOC103841218 LOC103841232 LOC103841289 LOC103841316 LOC103841408 LOC103841487 LOC103841543 LOC103841544 LOC103841690 LOC103841762 LOC103841822 LOC103842007 LOC103842048 LOC103842082 LOC103842104 LOC103842128 LOC103842131 LOC103842132 LOC103842254 LOC103842317 LOC103842387
LOC103842388 LOC103842414 LOC103842540 LOC103842561 LOC103842651 LOC103842657 LOC103842669 LOC103842673 LOC103842749 LOC103842767 LOC103842877 LOC103842912 LOC103843017 LOC103843120 LOC103843288 LOC103843355 LOC103843433 LOC103843499 LOC103843511 LOC103843604 LOC103843642 LOC103843706 LOC103843782 LOC103843930 LOC103844017
LOC103844062 LOC103844170 LOC103844199 LOC103844223 LOC103844340 LOC103844351 LOC103844498 LOC103844522 LOC103844529 LOC103844535 LOC103844608 LOC103844616 LOC103844669 LOC103844785 LOC103844824 LOC103844832 LOC103844953 LOC103844983 LOC103845227 LOC103845297 LOC103845367 LOC103845404 LOC103845412 LOC103845413 LOC103845415
LOC103845416 LOC103845423 LOC103845424 LOC103845539 LOC103845593 LOC103845594 LOC103845602 LOC103845633 LOC103845634 LOC103845706 LOC103845708 LOC103845790 LOC103845835 LOC103845857 LOC103846048 LOC103846050 LOC103846070 LOC103846149 LOC103846325 LOC103846326 LOC103846331 LOC103846381 LOC103846397 LOC103846412 LOC103846490
LOC103846498 LOC103846697 LOC103846799 LOC103846800 LOC103846801 LOC103846862 LOC103846894 LOC103846980 LOC103847037 LOC103847073 LOC103847074 LOC103847102 LOC103847142 LOC103847172 LOC103847173 LOC103847177 LOC103847191 LOC103847219 LOC103847250 LOC103847261 LOC103847328 LOC103847393 LOC103847420 LOC103847424 LOC103847462
LOC103847464 LOC103847473 LOC103847478 LOC103847648 LOC103847691 LOC103847692 LOC103847721 LOC103847722 LOC103847985 LOC103848630 LOC103848640 LOC103848743 LOC103848844 LOC103848917 LOC103849034 LOC103849146 LOC103849295 LOC103849344 LOC103849461 LOC103849563 LOC103849651 LOC103849681 LOC103850053 LOC103850090 LOC103850117
LOC103850147 LOC103850305 LOC103850412 LOC103850463 LOC103850582 LOC103850626 LOC103850803 LOC103850889 LOC103850951 LOC103850974 LOC103850983 LOC103850985 LOC103851039 LOC103851044 LOC103851065 LOC103851069 LOC103851094 LOC103851410 LOC103851432 LOC103851554 LOC103851555 LOC103851594 LOC103851718 LOC103851843 LOC103851847
LOC103851867 LOC103851868 LOC103851944 LOC103852042 LOC103852053 LOC103852063 LOC103852087 LOC103852088 LOC103852107 LOC103852195 LOC103852207 LOC103852293 LOC103852309 LOC103852368 LOC103852369 LOC103852376 LOC103852425 LOC103852450 LOC103852564 LOC103853033 LOC103853046 LOC103853074 LOC103853104 LOC103853138 LOC103853150
LOC103853163 LOC103853179 LOC103853247 LOC103853257 LOC103853276 LOC103853547 LOC103853790 LOC103853806 LOC103853830 LOC103853935 LOC103854055 LOC103854206 LOC103854349 LOC103854391 LOC103854427 LOC103854539 LOC103854551 LOC103854553 LOC103854744 LOC103854882 LOC103854973 LOC103855059 LOC103855065 LOC103855123 LOC103855124
LOC103855151 LOC103855154 LOC103855183 LOC103855280 LOC103855290 LOC103855346 LOC103855350 LOC103855428 LOC103855429 LOC103855498 LOC103855501 LOC103855533 LOC103855584 LOC103855661 LOC103855665 LOC103855696 LOC103855718 LOC103855762 LOC103855772 LOC103855894 LOC103855900 LOC103855915 LOC103855916 LOC103855917 LOC103855991
LOC103856025 LOC103856089 LOC103856091 LOC103856121 LOC103856125 LOC103856134 LOC103856166 LOC103856193 LOC103856324 LOC103856347 LOC103856390 LOC103856402 LOC103856403 LOC103856483 LOC103856489 LOC103856545 LOC103856577 LOC103856609 LOC103856714 LOC103856744 LOC103856809 LOC103856969 LOC103856978 LOC103857007 LOC103857105
LOC103857129 LOC103857148 LOC103857236 LOC103857253 LOC103857365 LOC103857402 LOC103857525 LOC103857654 LOC103857670 LOC103857686 LOC103857732 LOC103857741 LOC103857781 LOC103857785 LOC103857813 LOC103857815 LOC103857877 LOC103857883 LOC103857917 LOC103857936 LOC103857969 LOC103858039 LOC103858253 LOC103858257 LOC103858487
LOC103858550 LOC103858556 LOC103858583 LOC103858621 LOC103858669 LOC103858693 LOC103858803 LOC103858823 LOC103858829 LOC103858840 LOC103858874 LOC103858913 LOC103858941 LOC103859080 LOC103859099 LOC103859175 LOC103859319 LOC103859369 LOC103859615 LOC103859649 LOC103859690 LOC103859703 LOC103859882 LOC103859883 LOC103859927
LOC103859990 LOC103860012 LOC103860013 LOC103860242 LOC103860284 LOC103860297 LOC103860313 LOC103860441 LOC103860589 LOC103860642 LOC103860878 LOC103860920 LOC103860921 LOC103861077 LOC103861224 LOC103861234 LOC103861311 LOC103861332 LOC103861343 LOC103861346 LOC103861419 LOC103861422 LOC103861545 LOC103861560 LOC103861573
LOC103861574 LOC103861678 LOC103861749 LOC103861904 LOC103862019 LOC103862044 LOC103862120 LOC103862122 LOC103862123 LOC103862135 LOC103862311 LOC103862364 LOC103862587 LOC103862757 LOC103862788 LOC103862789 LOC103862822 LOC103862917 LOC103862927 LOC103863020 LOC103863255 LOC103863361 LOC103863386 LOC103863419 LOC103863432
LOC103863493 LOC103863495 LOC103863722 LOC103863779 LOC103863788 LOC103863897 LOC103864016 LOC103864039 LOC103864107 LOC103864242 LOC103864248 LOC103864291 LOC103864292 LOC103864311 LOC103864426 LOC103864484 LOC103864553 LOC103864860 LOC103864921 LOC103865105 LOC103865203 LOC103865249 LOC103865264 LOC103865296 LOC103865334
LOC103865336 LOC103865340 LOC103865470 LOC103865472 LOC103865529 LOC103865553 LOC103865566 LOC103865575 LOC103865604 LOC103865628 LOC103865632 LOC103865693 LOC103865722 LOC103865723 LOC103865847 LOC103865864 LOC103865933 LOC103866034 LOC103866136 LOC103866189 LOC103866199 LOC103866206 LOC103866210 LOC103866250 LOC103866280
LOC103866306 LOC103866307 LOC103866403 LOC103866432 LOC103866447 LOC103866564 LOC103866590 LOC103866679 LOC103866817 LOC103866870 LOC103866876 LOC103866925 LOC103866933 LOC103866942 LOC103866943 LOC103866975 LOC103867010 LOC103867016 LOC103867051 LOC103867285 LOC103867300 LOC103867434 LOC103867517 LOC103867569 LOC103867653
LOC103867664 LOC103867665 LOC103867703 LOC103867857 LOC103867933 LOC103868066 LOC103868085 LOC103868099 LOC103868122 LOC103868202 LOC103868317 LOC103868387 LOC103868693 LOC103868730 LOC103868732 LOC103868807 LOC103868841 LOC103868846 LOC103869045 LOC103869073 LOC103869122 LOC103869167 LOC103869213 LOC103869325 LOC103869421
LOC103869422 LOC103869440 LOC103869441 LOC103869463 LOC103869497 LOC103869500 LOC103869665 LOC103869727 LOC103869731 LOC103869826 LOC103869852 LOC103869890 LOC103869948 LOC103870106 LOC103870134 LOC103870162 LOC103870301 LOC103870332 LOC103870358 LOC103870409 LOC103870411 LOC103870442 LOC103870443 LOC103870466 LOC103870573
LOC103870574 LOC103870721 LOC103870724 LOC103870736 LOC103870791 LOC103870792 LOC103870793 LOC103870932 LOC103871091 LOC103871116 LOC103871136 LOC103871173 LOC103871224 LOC103871228 LOC103871526 LOC103871527 LOC103871531 LOC103871649 LOC103871694 LOC103871767 LOC103871832 LOC103871871 LOC103871906 LOC103871913 LOC103871924
LOC103871967 LOC103872080 LOC103872082 LOC103872122 LOC103872167 LOC103872199 LOC103872324 LOC103872419 LOC103872449 LOC103872452 LOC103872532 LOC103872587 LOC103872588 LOC103872597 LOC103872601 LOC103872681 LOC103872710 LOC103872718 LOC103872729 LOC103872730 LOC103872751 LOC103872774 LOC103873137 LOC103873150 LOC103873429
LOC103873468 LOC103873515 LOC103873542 LOC103873698 LOC103873743 LOC103873837 LOC103873838 LOC103873899 LOC103873905 LOC103873919 LOC103873921 LOC103873937 LOC103873938 LOC103873943 LOC103873977 LOC103874050 LOC103874069 LOC103874198 LOC103874277 LOC103874286 LOC103874297 LOC103874351 LOC103874363 LOC103874364 LOC103874499
LOC103874685 LOC103874686 LOC103874798 LOC103874855 LOC103874971 LOC103874974 LOC103875018 LOC103875054 LOC103875098 LOC103875175 LOC103875224 LOC103875330 LOC103875378 LOC103875379 TRNAF-GAA TRNAI-AAU TRNAY-GUA

Targets with a motif in a conserved element (824):
LOC103854013, LOC103834481, LOC103839513, LOC103868027, LOC103866429, LOC103863782, LOC103847414, LOC103864026, LOC103857363, LOC103831682, LOC103829277, LOC103850865, LOC103843439, LOC103832560, LOC103830979, LOC103848869, LOC103865688, LOC103841592, LOC103843464, LOC103846460, LOC103863279, LOC103853789, LOC103844751, LOC103839399, LOC103846557,
LOC103856034, LOC103842484, LOC103858020, LOC103863708, LOC103834188, LOC103870120, LOC103869136, LOC103841017, LOC103850339, LOC103840922, LOC103840934, LOC103855466, LOC103832639, LOC103833019, LOC103832106, LOC103842239, LOC103828797, LOC103845903, LOC103836316, LOC103837686, LOC103865740, LOC103836739, LOC103865477, LOC103850725, LOC103870525,
LOC103859252, LOC103848737, LOC103865053, LOC103851973, LOC103832490, LOC103845249, LOC103854130, LOC103865349, LOC103869205, LOC103869957, LOC103854576, LOC103867038, LOC103842642, LOC103867039, LOC103871620, LOC103842404, LOC103872782, LOC103841707, LOC103858055, LOC103842420, LOC103834839, LOC103857092, LOC103865677, LOC103827639, LOC103838577,
LOC103870004, LOC103871628, LOC103855224, LOC103868940, LOC103830165, LOC103842259, LOC103842380, LOC103870321, LOC103871294, LOC103832477, LOC103874264, LOC103848172, LOC103844176, LOC103859430, LOC103830560, LOC103836433, LOC103838461, LOC103869795, LOC103855205, LOC103871821, LOC103843566, LOC103856778, LOC103866427, LOC103833351, LOC103850291,
LOC103839263, LOC103871842, LOC103855704, LOC103847578, LOC103868435, LOC103834869, LOC103836156, LOC103865291, LOC103851214, LOC103846087, LOC103846463, LOC103859421, LOC103866545, LOC103866862, LOC103858713, LOC103852039, LOC103845511, LOC103861370, LOC103858581, LOC103840367, LOC103829709, LOC103868196, LOC103832937, LOC103867861, LOC103855785,
LOC103851188, LOC103864466, LOC103854283, LOC103845395, LOC103831342, LOC103864270, LOC103864985, LOC103870702, LOC103846376, LOC103832166, LOC103841928, LOC103249154, LOC103869892, LOC103862267, LOC103864288, LOC103854067, LOC103872903, LOC103863606, LOC103835872, LOC103856311, LOC103829311, LOC103844232, LOC103869492, LOC103832774, LOC103849253,
LOC103862490, LOC103843530, LOC103860590, LOC103831900, LOC103868025, LOC103855911, LOC103840814, LOC103849131, LOC103842991, LOC103855888, LOC103841477, LOC103845093, LOC103841794, LOC103840487, LOC103841417, LOC103829454, LOC103831242, LOC103851787, LOC103866309, LOC103863776, LOC103845296, LOC103867110, LOC103874413, LOC103831761, LOC103836801,
LOC103857679, LOC103829272, LOC103863895, LOC103844505, LOC103867092, LOC103860019, LOC103830227, LOC103827603, LOC103831222, LOC103837499, LOC103868074, LOC103871644, LOC103846433, LOC103863415, LOC103858906, LOC103841694, LOC103843675, LOC103859664, LOC103866665, LOC103871643, LOC103861353, LOC103829041, LOC103853778, LOC103872378, LOC103843710,
LOC103842184, LOC103846936, LOC103851966, LOC103851055, LOC103862729, LOC103873479, LOC103836866, LOC103867094, LOC103873024, LOC103829847, LOC103866409, LOC103831056, LOC103864747, LOC103863416, LOC103837742, LOC103868664, LOC103859095, LOC103855431, LOC103863414, LOC103854259, LOC103863555, LOC103871288, LOC103860939, LOC103859186, LOC103836043,
LOC103874994, LOC103861631, LOC103839821, LOC103864666, LOC103850526, LOC103837517, LOC103834289, LOC103841596, LOC103854145, LOC103850138, LOC103836976, LOC103830479, LOC103859846, LOC103859987, LOC103834592, LOC103829423, LOC103843449, LOC103855483, LOC103867089, LOC103863228, LOC103844573, LOC103857820, LOC103860361, LOC103869078, LOC103859795,
LOC103829505, LOC103841998, LOC103850005, LOC103858917, LOC103853494, LOC103839936, LOC103839788, LOC103854746, LOC103847171, LOC103858745, LOC103861731, LOC103837819, LOC103866231, LOC103840066, LOC103851098, LOC103865790, LOC103851943, LOC103865484, LOC103850532, LOC103845908, LOC103871131, LOC103869018, LOC103842574, LOC103854618, LOC103839644,
LOC103875160, LOC103864334, LOC103870528, LOC103857734, LOC103848020, LOC103851660, LOC103856534, LOC103839852, LOC103855421, LOC103872512, LOC103827964, LOC103847336, LOC103873465, LOC103835386, LOC103837634, LOC103836414, LOC103832432, LOC103850332, LOC103863212, LOC103856897, LOC103866186, LOC103850475, LOC103844098, LOC103850036, LOC103844776,
LOC103859441, LOC103841816, LOC103865004, LOC103857399, LOC103836177, LOC103835988, LOC103860782, LOC103875194, LOC103832001, LOC103843723, LOC103858112, LOC103857258, LOC103844997, LOC103851530, LOC103862857, LOC103870010, LOC103844113, LOC103871896, LOC103874526, LOC103829376, LOC103873639, LOC103855455, LOC103830122, LOC103835863, LOC103874318,
LOC103836141, LOC103863278, LOC103852116, LOC103875264, LOC103841821, LOC103866844, LOC103847413, LOC103851840, LOC103833659, LOC103834271, LOC103868016, LOC103851337, LOC103832161, LOC103838839, LOC103853283, LOC103869940, LOC103836872, LOC103843674, LOC103875259, LOC103859581, LOC103858561, LOC103842430, LOC103839071, LOC103849727, LOC103845839,
LOC103873023, LOC103868708, LOC103843943, LOC103874359, LOC103844673, LOC103862882, LOC103832501, LOC103829945, LOC103834702, LOC103862517, LOC103860271, LOC103866995, LOC103850602, LOC103830340, LOC103832099, LOC103839504, LOC103831872, LOC103832096, LOC103866052, LOC103842325, LOC103850461, LOC103859214, LOC103847528, LOC103850248, LOC103867174,
LOC103851189, LOC103830925, LOC103871110, LOC103840374, LOC103865709, LOC103874688, LOC103846598, LOC103829201, LOC103847016, LOC103838443, LOC103832142, LOC103855982, LOC103861564, LOC103845214, LOC103867989, LOC103854081, LOC103872508, LOC103841523, LOC103844930, LOC103832367, LOC103850112, LOC103869016, LOC103851941, LOC103832579, LOC103836167,
LOC103837533, LOC103837226, LOC103843514, LOC103834913, LOC103841019, LOC103870037, LOC103854649, LOC103857678, LOC103868205, LOC103845117, LOC103852921, LOC103832583, LOC103838691, LOC103839029, LOC103868913, LOC103839811, LOC103867196, LOC103871109, LOC103858760, LOC103851121, LOC103838427, LOC103831902, LOC103870475, LOC103828559, LOC103832409,
LOC103854220, LOC103839903, LOC103871042, LOC103840834, LOC103870016, LOC103863795, LOC103828453, LOC103870481, LOC103830529, LOC103856079, LOC103858967, LOC103846305, LOC103837274, LOC103875074, LOC103863108, LOC103827782, LOC103829480, LOC103873522, LOC103872511, LOC103829741, LOC103841077, LOC103864267, LOC103834483, LOC103854963, LOC103832119,
LOC103835677, LOC103860836, LOC103865618, LOC103849243, LOC103855594, LOC103836873, LOC103869337, LOC103863107, LOC103845309, LOC103856349, LOC103860725, LOC103837002, LOC103846737, LOC103842129, LOC103867903, LOC103847708, LOC103834049, LOC103840128, LOC103828682, LOC103843435, LOC103868029, LOC103864298, LOC103847301, LOC103850524, LOC103864052,
LOC103873576, LOC103862897, LOC103851535, LOC103249170, LOC103841869, LOC103846627, LOC103836668, LOC103871064, LOC103832588, LOC103865978, LOC103869134, LOC103851050, LOC103871949, LOC103857668, LOC103861819, LOC103850987, LOC103865199, LOC103855699, LOC103846561, LOC103834812, LOC103851139, LOC103859890, LOC103870060, LOC103866667, LOC103833512,
LOC103855169, LOC103828679, LOC103835858, LOC103857669, LOC103832382, LOC103847001, LOC103866230, LOC103836968, LOC103860937, LOC103844293, LOC103864050, LOC103830492, LOC103872661, LOC103833582, LOC103842523, LOC103832627, LOC103855889, LOC103855438, LOC103831683, LOC103855607, LOC103846147, LOC103829124, LOC103844634, LOC103840721, LOC103873957,
LOC103839794, LOC103872077, LOC103843565, LOC103827636, LOC103859586, LOC103851005, LOC103866370, LOC103856471, LOC103831605, LOC103873423, LOC103833004, LOC103841656, LOC103851232, LOC103850874, LOC103843119, LOC103861848, LOC103846852, LOC103828178, LOC103845017, LOC103863645, LOC103860469, LOC103841890, LOC103841537, LOC103830707, LOC103859608,
LOC103866872, LOC103858021, LOC103867839, LOC103849909, LOC103831627, LOC103865490, LOC103858533, LOC103852896, LOC103835990, LOC103835472, LOC103836140, LOC103871496, LOC103865678, LOC103873999, LOC103859414, LOC103830322, LOC103870485, LOC103845244, LOC103839445, LOC103850960, LOC103844560, LOC103843381, LOC103830228, LOC103875167, LOC103846377,
LOC103842210, LOC103873062, LOC103839286, LOC103866917, LOC103869902, LOC103833194, LOC103836570, LOC103836837, LOC103859440, LOC103845392, LOC103852219, LOC103858226, LOC103856239, LOC103838642, LOC103855897, LOC103835807, LOC103852041, LOC103866241, LOC103848738, LOC103829197, LOC103857374, LOC103849168, LOC103861898, LOC103833938, LOC103850898,
LOC103859216, LOC103855255, LOC103845095, LOC103834171, LOC103866118, TRNAG-GCC, LOC103840758, LOC103864919, LOC103859086, LOC103860662, LOC103860535, LOC103835621, LOC103867379, LOC103830314, LOC103868028, LOC103868816, LOC103856942, LOC103831231, LOC103862979, LOC103872820, LOC103831578, LOC103858684, LOC103856528, MIR172A, LOC103873153,
LOC103849213, LOC103860837, LOC103852099, LOC103831244, LOC103852672, LOC103841140, LOC103834192, LOC103862295, LOC103868004, LOC103862898, LOC103873777, LOC103869342, LOC103869216, LOC103834191, LOC103844959, LOC103849638, LOC103852618, LOC103840643, LOC103841392, LOC103862738, LOC103840186, LOC103830206, LOC103848030, TRNAK-UUU, LOC103857787,
LOC103840650, LOC103828025, LOC103859880, LOC103843980, LOC103871841, LOC103872767, LOC103873021, LOC103872830, LOC103828008, LOC103834109, LOC103854241, LOC103840430, LOC103846943, LOC103873775, LOC103847210, LOC103847407, LOC103872462, LOC103853407, LOC103856631, LOC103829559, LOC103860669, LOC103831866, LOC103849758, LOC103835760, LOC103859238,
LOC103872051, TRNAW-CCA, LOC103840192, LOC103857447, LOC103858746, LOC103834958, LOC103843262, LOC103842537, LOC103859185, LOC103849138, LOC103866366, LOC103844089, LOC103835673, LOC103833617, LOC103873738, LOC103849323, LOC103852669, LOC103875265, LOC103856593, LOC103867675, LOC103833678, LOC103843151, LOC103843697, LOC103839604, LOC103843985,
LOC103862751, LOC103860678, LOC103865540, LOC103860307, LOC103840790, LOC103857957, LOC103850308, LOC103856327, LOC103864083, LOC103870142, LOC103846255, LOC103834400, LOC103872406, LOC103835672, LOC103859101, LOC103858614, LOC103868586, LOC103832546, LOC103832634, LOC103828429, LOC103854619, LOC103871506, LOC103860788, LOC103848836, LOC103857587,
LOC103848909, LOC103850834, LOC103831934, LOC103840782, LOC103855458, LOC103827597, LOC103868018, LOC103864361, LOC103870185, LOC103861616, LOC103842961, LOC103847333, LOC103829387, LOC103858715, LOC103860726, LOC103857045, LOC103870987, LOC103874275, LOC103872819, LOC103871843, LOC103851059, LOC103847982, LOC103830498, LOC103845694, LOC103865897,
LOC103866271, LOC103872719, LOC103870808, LOC103844090, LOC103858992, LOC103869135, LOC103844928, LOC103842701, LOC103832216, LOC103852978, LOC103836164, LOC103855999, LOC103864160, LOC103870046, LOC103837083, LOC103845058, LOC103870623, LOC103847454, LOC103841272, LOC103832519, LOC103846948, LOC103839084, LOC103857810, LOC103866450, LOC103852220,
LOC103831029, LOC103862815, LOC103857547, LOC103846774, LOC103829980, LOC103861081, LOC103871347, LOC103832177, LOC103855569, LOC103856296, LOC103842245, LOC103846617, LOC103842932, LOC103871129, LOC103829536, LOC103867063, LOC103836924, LOC103846458, LOC103867344, LOC103840067, LOC103847315, LOC103863023, LOC103871895, LOC103863418, LOC103249166,
LOC103863746, LOC103843036, LOC103831596, LOC103870077, LOC103840496, LOC103842130, LOC103875260, LOC103830821, LOC103855137, LOC103835864, LOC103859900, LOC103842481, LOC103829964, LOC103869721, LOC103869530, LOC103831543, LOC103857116, LOC103848747, LOC103865584, LOC103865437, LOC103859570, LOC103844234, LOC103856078, LOC103842426

Product: ABSCISIC ACID-INSENSITIVE 5-like protein 5
